Pathway: Quorum sensing - Mesomycoplasma molare
KEGG pathway mmol02024
Organism: Mesomycoplasma molare (Prokaryotes > Bacteria > Mycoplasmatota > Mesomycoplasma)
Derived from the reference map by orthology, which does not show that the pathway is active here.
Only part of this genome's gene assignments is listed here.
Class: Cellular Processes > Cellular community - prokaryotes

Quorum sensing (QS) is a regulatory system that allows bacteria to share information about cell density and adjust gene expression accordingly. All QS bacteria produce and release chemical signal molecules called autoinducers (AIs) that increase in concentration as a function of cell density. The most commonly studied AIs belong to one of the following three categories: acylated homoserine lactones, also referred to as AI-1, used by Gram-negative bacteria; peptide signals, used by Gram-positive bacteria; and AI-2, used by both Gram-negative and Gram-positive bacteria. QS can be divided into at least 4 steps: production of AIs by the bacterial cell; release of AIs, either actively or passively, into the surrounding environment; recognition of AIs by specific receptors; and leading to changes in gene regulation once they exceed a threshold concentration. The processes controlled by QS include virulence, competence, conjugation, antibiotic production, motility, sporulation, and biofilm formation.

## Genes
secA (NX772_03715): preprotein translocase subunit SecA [K03070; EC 7.4.2.8]
ffh (NX772_01425): signal recognition particle subunit SRP54 [K03106; EC 3.6.5.4]
ftsY (NX772_00180): fused signal recognition particle receptor [K03110]
